Organism: Aquilegia coerulea. Proteins placed by automatic annotation (unreviewed entries).

Member: cellulose synthase (UDP-forming) (EC 2.4.1.12). Genes: AQUCO_04800031v1 (A0A2G5CKZ5), AQUCO_03900062v1 (A0A2G5CRY1), AQUCO_02300159v1 (A0A2G5DCB3), AQUCO_01700003v1 (A0A2G5DKQ2), AQUCO_01700791v1 (A0A2G5DPQ3), AQUCO_01400774v1 (A0A2G5DY05), AQUCO_00100824v1 (A0A2G5FC98)
  [(1->4)-beta-D-glucosyl](n) + UDP-alpha-D-glucose = [(1->4)-beta-D-glucosyl](n+1) + UDP + H(+) [RHEA:19929]

Pathway: plant cellulose biosynthesis (glycan metabolism) in Aquilegia coerulea.
